MapMan bin: Cell cycle organisation > DNA replication > elongation > DNA polymerase alpha complex > catalytic component POLA1
Species: Cucumis sativus L.
Database: MapMan bin assignment (PLAZA 5.0)
Identifier: 13.2.3.1.1
Parent bin: Cell cycle organisation > DNA replication > elongation > DNA polymerase alpha complex

Genes assigned to this bin (1):
- CsaV3_2G016500
